Protoporphyrin-IX biosynthesis in Nitrosomonas ureae

Class: Porphyrin-containing compound metabolism. Proteins placed by automatic annotation (unreviewed entries).

Sub-pathway: 5-aminolevulinate from L-glutamyl-tRNA(Glu)
Step 1 of 2: glutamyl-tRNA reductase (EC 1.2.1.70). Genes: hemA (SAMN05216406_12119, A0A0S3AJ48)
  (S)-4-amino-5-oxopentanoate + tRNA(Glu) + NADP(+) = L-glutamyl-tRNA(Glu) + NADPH + H(+) [RHEA:12344]
Step 2 of 2: glutamate-1-semialdehyde 2,1-aminomutase (EC 5.4.3.8). Genes: hemL (SAMN05216406_11329, A0A1H2EJ62)
  (S)-4-amino-5-oxopentanoate = 5-aminolevulinate [RHEA:14265]

Sub-pathway: coproporphyrinogen-III from 5-aminolevulinate
Step 1 of 4: porphobilinogen synthase (EC 4.2.1.24). Genes: SAMN05216406_13933 (A0A1H2H022)
  2 5-aminolevulinate = porphobilinogen + 2 H2O + H(+) [RHEA:24064]
Step 2 of 4: hydroxymethylbilane synthase (EC 2.5.1.61). Genes: hemC (SAMN05216406_10733, A0A0S3AGV5)
  4 porphobilinogen + H2O = hydroxymethylbilane + 4 NH4(+) [RHEA:13185]
Step 3 of 4: uroporphyrinogen-III synthase (EC 4.2.1.75). Genes: SAMN05216406_10732 (A0A1H8ZIZ3)
  hydroxymethylbilane = uroporphyrinogen III + H2O [RHEA:18965]
Step 4 of 4: uroporphyrinogen decarboxylase (EC 4.1.1.37). Genes: hemE (SAMN05216406_10514, A0A0S3AI67)
  uroporphyrinogen III + 4 H(+) = coproporphyrinogen III + 4 CO2 [RHEA:19865]

Sub-pathway: protoporphyrinogen-IX from coproporphyrinogen-III (AdoMet route)
Step 1 of 1: coproporphyrinogen dehydrogenase (EC 1.3.98.3). Genes: SAMN05216406_10678 (A0A0S3AH99)
  coproporphyrinogen III + 2 S-adenosyl-L-methionine = protoporphyrinogen IX + 2 5'-deoxyadenosine + 2 L-methionine + 2 CO2 [RHEA:15425]

Sub-pathway: protoporphyrinogen-IX from coproporphyrinogen-III (O2 route)
Step 1 of 1: coproporphyrinogen oxidase (EC 1.3.3.3). Genes: hemF (SAMN05216406_1232, A0A0S3AGB8)
  coproporphyrinogen III + O2 + 2 H(+) = protoporphyrinogen IX + 2 CO2 + 2 H2O [RHEA:18257]

Sub-pathway: protoporphyrin-IX from protoporphyrinogen-IX
Step 1 of 1. Genes: SAMN05216406_10276 (A0A1H2DPA2)
  protoporphyrinogen IX + 3 A = protoporphyrin IX + 3 AH2 [RHEA:62000]
